# LSR
Organism: Macaca mulatta

Receptors in cell-cell communication lists:
1. ACE2: listed by ConnectomeDB2025; inferred from the human pair; PMID 39443717